Tricarboxylic acid cycle in Teladorsagia circumcincta

Class: Carbohydrate metabolism. Proteins placed by automatic annotation (unreviewed entries).

Sub-pathway: fumarate from succinate (eukaryal route)
Step 1 of 1: succinate dehydrogenase (EC 1.3.5.1). Genes: TELCIR_13100 (A0A2G9U516), TELCIR_08768 (A0A2G9UGL6), TELCIR_01784 (A0A2G9V0X9)
  a quinone + succinate = fumarate + a quinol [RHEA:40523]

Sub-pathway: isocitrate from oxaloacetate
Step 1 of 2: citrate synthase (unknown stereospecificity) (EC 2.3.3.16); citrate (Si)-synthase (EC 2.3.3.1). Genes: TELCIR_09018 (A0A2G9UHF9)
  oxaloacetate + acetyl-CoA + H2O = citrate + CoA + H(+) [RHEA:16845]

Not placed at a step:
Other members. Genes: TELCIR_20365 (A0A2G9TJV0), TELCIR_19937 (A0A2G9TKV5), TELCIR_14796 (A0A2G9TZY4), TELCIR_12726 (A0A2G9U5M3), TELCIR_11942 (A0A2G9U7U5), TELCIR_11943 (A0A2G9U841), TELCIR_01816 (A0A2G9V0U9)
